Purine nucleoside salvage in Kyrpidia tusciae DSM 2912

Class: Purine metabolism. Proteins placed by automatic annotation (unreviewed entries).

Member: purine-nucleoside phosphorylase (EC 2.4.2.1). Genes: Btus_1326 (D5WXZ0)
  a purine 2'-deoxy-D-ribonucleoside + phosphate = a purine nucleobase + 2-deoxy-alpha-D-ribose 1-phosphate [RHEA:36431]
